# RNA processing > messenger ribonucleoparticle (mRNP) export > TREX-2 mRNP trafficking complex

Organism: Panicum hallii
Source: MapMan bin assignment (PLAZA 5.0)

RNA processing > messenger ribonucleoparticle (mRNP) export > TREX-2 mRNP trafficking complex > scaffold component GANP/SAC3 (4):
- Pahal.6G263700
- Pahal.5G100200
- Pahal.2G469200
- Pahal.3G248400

RNA processing > messenger ribonucleoparticle (mRNP) export > TREX-2 mRNP trafficking complex > component PCID2/Thp1 (1):
- Pahal.2G254000

RNA processing > messenger ribonucleoparticle (mRNP) export > TREX-2 mRNP trafficking complex > centrin component CEN1/2 (2):
- Pahal.2G448700
- Pahal.9G267100

RNA processing > messenger ribonucleoparticle (mRNP) export > TREX-2 mRNP trafficking complex > component DSS1/Sem1 (3):
- Pahal.4G035900
- Pahal.5G387000
- Pahal.5G415800

Identifier: 16.10.2
Parent bin: RNA processing > messenger ribonucleoparticle (mRNP) export
Child terms with annotated genes: RNA processing > messenger ribonucleoparticle (mRNP) export > TREX-2 mRNP trafficking complex > scaffold component GANP/SAC3 (4); RNA processing > messenger ribonucleoparticle (mRNP) export > TREX-2 mRNP trafficking complex > component PCID2/Thp1 (1); RNA processing > messenger ribonucleoparticle (mRNP) export > TREX-2 mRNP trafficking complex > centrin component CEN1/2 (2); RNA processing > messenger ribonucleoparticle (mRNP) export > TREX-2 mRNP trafficking complex > component DSS1/Sem1 (3)
